Pathway: Lysine biosynthesis - Pseudomonas xantholysinigenes
KEGG pathway pxn00300
Organism: Pseudomonas xantholysinigenes (Prokaryotes > Bacteria > other Gammaproteobacteria > Pseudomonas)
Genes are placed on KEGG's reference pathway by orthology. The organism may not use every step.
Class: Metabolism > Amino acid metabolism

[Lysine biosynthesis, succinyl-DAP pathway, aspartate => lysine (module M00016, complete in this genome)]
(1) L-Aspartate => 4-Phospho-L-aspartate. ATP + L-Aspartate <=> ADP + 4-Phospho-L-aspartate (R00480, EC 2.7.2.4). Catalysed by aspartate kinase: HU772_017450.
(2) 4-Phospho-L-aspartate => L-Aspartate 4-semialdehyde. L-Aspartate 4-semialdehyde + Orthophosphate + NADP+ <=> 4-Phospho-L-aspartate + NADPH + H+ (R02291, EC 1.2.1.11). Catalysed by aspartate-semialdehyde dehydrogenase: asd (HU772_007720).
(3) L-Aspartate 4-semialdehyde => (2S,4S)-4-Hydroxy-2,3,4,5-tetrahydrodipicolinate. L-Aspartate 4-semialdehyde + Pyruvate <=> (2S,4S)-4-Hydroxy-2,3,4,5-tetrahydrodipicolinate + H2O (R10147, EC 4.3.3.7). Catalysed by 4-hydroxy-tetrahydrodipicolinate synthase: HU772_011170, dapA (HU772_018250).
(4) (2S,4S)-4-Hydroxy-2,3,4,5-tetrahydrodipicolinate => 2,3,4,5-Tetrahydrodipicolinate. 2,3,4,5-Tetrahydrodipicolinate + NAD+ + H2O <=> (2S,4S)-4-Hydroxy-2,3,4,5-tetrahydrodipicolinate + NADH + H+ (R04198, EC 1.17.1.8). Catalysed by 4-hydroxy-tetrahydrodipicolinate reductase: dapB (HU772_003435). Alternatively: 2,3,4,5-Tetrahydrodipicolinate + NADP+ + H2O <=> (2S,4S)-4-Hydroxy-2,3,4,5-tetrahydrodipicolinate + NADPH + H+ (R04199, EC 1.17.1.8). Catalysed by 4-hydroxy-tetrahydrodipicolinate reductase: dapB.
(5) 2,3,4,5-Tetrahydrodipicolinate => N-Succinyl-2-L-amino-6-oxoheptanedioate. Succinyl-CoA + 2,3,4,5-Tetrahydrodipicolinate + H2O <=> CoA + N-Succinyl-2-L-amino-6-oxoheptanedioate (R04365, EC 2.3.1.117). Catalysed by 2,3,4,5-tetrahydropyridine-2,6-dicarboxylate N-succinyltransferase: dapD (HU772_019035).
(6) N-Succinyl-2-L-amino-6-oxoheptanedioate <=> N-Succinyl-LL-2,6-diaminoheptanedioate. N-Succinyl-LL-2,6-diaminoheptanedioate + 2-Oxoglutarate <=> N-Succinyl-2-L-amino-6-oxoheptanedioate + L-Glutamate (R04475, EC 2.6.1.17). Catalysed by acetylornithine/N-succinyldiaminopimelate aminotransferase: HU772_001990; N-succinyldiaminopimelate aminotransferase: dapC (HU772_019005).
(7) N-Succinyl-LL-2,6-diaminoheptanedioate => LL-2,6-Diaminoheptanedioate. N-Succinyl-LL-2,6-diaminoheptanedioate + H2O <=> Succinate + LL-2,6-Diaminoheptanedioate (R02734, EC 3.5.1.18). Catalysed by succinyl-diaminopimelate desuccinylase: dapE (HU772_019070).
(8) LL-2,6-Diaminoheptanedioate <=> meso-2,6-Diaminoheptanedioate (R02735, EC 5.1.1.7). Catalysed by diaminopimelate epimerase: dapF (HU772_000735).
(9) meso-2,6-Diaminoheptanedioate => L-Lysine. meso-2,6-Diaminoheptanedioate <=> L-Lysine + CO2 (R00451, EC 4.1.1.20). Catalysed by diaminopimelate decarboxylase: lysA (HU772_016180), lysA (HU772_000740).

[Further reactions]
meso-2,6-Diaminoheptanedioate => UDP-N-acetylmuramoyl-L-alanyl-gamma-D-glutamyl-meso-2,6-diaminopimelate. ATP + UDP-N-acetylmuramoyl-L-alanyl-D-glutamate + meso-2,6-Diaminoheptanedioate <=> ADP + Orthophosphate + UDP-N-acetylmuramoyl-L-alanyl-gamma-D-glutamyl-meso-2,6-diaminopimelate (R02788, EC 6.3.2.13). Catalysed by UDP-N-acetylmuramoyl-L-alanyl-D-glutamate--2,6-diaminopimelate ligase: HU772_004650.
UDP-N-acetylmuramoyl-L-alanyl-gamma-D-glutamyl-meso-2,6-diaminopimelate => UDP-N-acetylmuramoyl-L-alanyl-D-glutamyl-6-carboxy-L-lysyl-D-alanyl-D-alanine. ATP + UDP-N-acetylmuramoyl-L-alanyl-gamma-D-glutamyl-meso-2,6-diaminopimelate + D-Alanyl-D-alanine <=> ADP + Orthophosphate + UDP-N-acetylmuramoyl-L-alanyl-D-glutamyl-6-carboxy-L-lysyl-D-alanyl-D-alanine (R04617, EC 6.3.2.10). Catalysed by UDP-N-acetylmuramoyl-tripeptide--D-alanyl-D-alanine ligase: HU772_004655.
L-Homoserine <=> L-Aspartate 4-semialdehyde. L-Homoserine + NAD+ <=> L-Aspartate 4-semialdehyde + NADH + H+ (R01773, EC 1.1.1.3). Catalysed by homoserine dehydrogenase: HU772_019310.
L-Homoserine <=> L-Aspartate 4-semialdehyde. L-Homoserine + NADP+ <=> L-Aspartate 4-semialdehyde + NADPH + H+ (R01775, EC 1.1.1.3). Catalysed by homoserine dehydrogenase: HU772_019310.

[Compounds on the reference map, across all species]
Acetyl-CoA; 2-Oxoglutarate; L-Lysine; L-Aspartate; L-Homoserine; 2-Oxoadipate; L-Aspartate 4-semialdehyde; N6-(L-1,3-Dicarboxypropyl)-L-lysine; LL-2,6-Diaminoheptanedioate; meso-2,6-Diaminoheptanedioate; L-2-Aminoadipate; (R)-2-Hydroxybutane-1,2,4-tricarboxylate; 4-Phospho-L-aspartate; L-2-Amino-6-oxoheptanedioate; 2,3,4,5-Tetrahydrodipicolinate; (Z)-But-1-ene-1,2,4-tricarboxylate; L-2-Aminoadipate 6-semialdehyde; N6-Acetyl-LL-2,6-diaminoheptanedioate; N-Succinyl-LL-2,6-diaminoheptanedioate; N-Succinyl-2-L-amino-6-oxoheptanedioate; UDP-N-acetylmuramoyl-L-alanyl-gamma-D-glutamyl-meso-2,6-diaminopimelate; UDP-N-acetylmuramoyl-L-alanyl-D-glutamyl-6-carboxy-L-lysyl-D-alanyl-D-alanine; alpha-Aminoadipoyl-S-acyl enzyme; N-Acetyl-L-2-amino-6-oxopimelate; L-2-Aminoadipate adenylate; Homoisocitrate; L-Pyrrolysine; LysW-gamma-L-alpha-aminoadipate; LysW-gamma-L-alpha-aminoadipyl 6-phosphate; LysW-gamma-L-alpha-aminoadipate 6-semialdehyde; LysW-gamma-L-lysine; (2S,4S)-4-Hydroxy-2,3,4,5-tetrahydrodipicolinate; (2R,3R)-3-Methylornithine; (2R,3R)-3-Methylornithinyl-N6-lysine; (2R,3R)-3-Methylglutamyl-5-semialdehyde-N6-lysine

[Modules complete in this genome]
Lysine biosynthesis, succinyl-DAP pathway, aspartate => lysine (M00016)

[Related pathways]
Glycolysis / Gluconeogenesis; Citrate cycle (TCA cycle); Alanine, aspartate and glutamate metabolism; Glycine, serine and threonine metabolism; Lysine degradation; Peptidoglycan biosynthesis; Pyruvate metabolism
